Organism: Mycena indigotica. Proteins placed by automatic annotation (unreviewed entries).

Sub-pathway: (R)-mevalonate from acetyl-CoA
Step 3 of 3: hydroxymethylglutaryl-CoA reductase (NADPH) (EC 1.1.1.34). Genes: MIND_01214800 (A0A8H6S5Y1), MIND_00096300 (A0A8H6TFH8)
  (R)-mevalonate + 2 NADP(+) + CoA = (3S)-3-hydroxy-3-methylglutaryl-CoA + 2 NADPH + 2 H(+) [RHEA:15989]

Pathway: (R)-mevalonate biosynthesis (metabolic intermediate biosynthesis) in Mycena indigotica.
